# Plant reproduction > flowering > flowering modulation > FRI-C transcription effector complex

Organism: Manihot esculenta
Source: MapMan bin assignment (MapMan store resource 540)

Plant reproduction > flowering > flowering modulation > FRI-C transcription effector complex > scaffold component FRIGIDA (2):
LOC110617538, LOC110600063

Plant reproduction > flowering > flowering modulation > FRI-C transcription effector complex > FLC-binding component SUF4 (1):
LOC110611299

Plant reproduction > flowering > flowering modulation > FRI-C transcription effector complex > stabilizing component FRL1 (1):
- LOC110601794 (FRIGIDA-like protein 1)

Plant reproduction > flowering > flowering modulation > FRI-C transcription effector complex > component FES1 (4):
LOC110599918, LOC110603718, LOC110616604, LOC110627885

Plant reproduction > flowering > flowering modulation > FRI-C transcription effector complex > component FLX (2):
- LOC110610079 (protein FLX-like 1)
- LOC110611151 (protein FLX-like 1)

Identifier: 28.1.3.4
Parent bin: Plant reproduction > flowering > flowering modulation
Child terms with annotated genes: Plant reproduction > flowering > flowering modulation > FRI-C transcription effector complex > scaffold component FRIGIDA (2); Plant reproduction > flowering > flowering modulation > FRI-C transcription effector complex > FLC-binding component SUF4 (1); Plant reproduction > flowering > flowering modulation > FRI-C transcription effector complex > stabilizing component FRL1 (1); Plant reproduction > flowering > flowering modulation > FRI-C transcription effector complex > component FES1 (4); Plant reproduction > flowering > flowering modulation > FRI-C transcription effector complex > component FLX (2)
